Phospholipid metabolism in Nyctereutes procyonoides

Class: Lipid metabolism. Proteins placed by automatic annotation (unreviewed entries).

Member: 1-acylglycerophosphocholine O-acyltransferase (EC 2.3.1.23); 1-acylglycerol-3-phosphate O-acyltransferase (EC 2.3.1.51); 1-alkylglycerophosphocholine O-acetyltransferase (EC 2.3.1.67); plasmalogen synthase (EC 2.3.1.25). Genes: NYPRO_LOCUS11460 (A0A811YWB6)
  a 1-acyl-sn-glycero-3-phosphocholine + an acyl-CoA = a 1,2-diacyl-sn-glycero-3-phosphocholine + CoA [RHEA:12937]
  1-hexadecanoyl-sn-glycero-3-phosphocholine + (9Z)-octadecenoyl-CoA = 1-hexadecanoyl-2-(9Z-octadecenoyl)-sn-glycero-3-phosphocholine + CoA [RHEA:35991]
  a 1-acyl-sn-glycero-3-phosphate + an acyl-CoA = a 1,2-diacyl-sn-glycero-3-phosphate + CoA [RHEA:19709]
  a 1-O-alkyl-sn-glycero-3-phosphocholine + acetyl-CoA = a 1-O-alkyl-2-acetyl-sn-glycero-3-phosphocholine + CoA [RHEA:18461]
  a 1-O-(1Z-alkenyl)-sn-glycero-3-phosphocholine + an acyl-CoA = a 1-O-(1Z-alkenyl)-2-acyl-sn-glycero-3-phosphocholine + CoA [RHEA:10344]
  1-hexadecanoyl-sn-glycero-3-phosphocholine + acetyl-CoA = 1-hexadecanoyl-2-acetyl-sn-glycero-3-phosphocholine + CoA [RHEA:37703]
  1-O-hexadecyl-sn-glycero-3-phosphocholine + acetyl-CoA = 1-O-hexadecyl-2-acetyl-sn-glycero-3-phosphocholine + CoA [RHEA:37719]
  1-hexadecanoyl-sn-glycero-3-phosphate + (9Z)-octadecenoyl-CoA = 1-hexadecanoyl-2-(9Z-octadecenoyl)-sn-glycero-3-phosphate + CoA [RHEA:33187]
  1-(9Z-octadecenoyl)-sn-glycero-3-phosphate + (9Z)-octadecenoyl-CoA = 1,2-di-(9Z-octadecenoyl)-sn-glycero-3-phosphate + CoA [RHEA:37131]
  a 1-O-(1Z-alkenyl)-sn-glycero-3-phosphocholine + acetyl-CoA = 1-O-(1Z)-alkenyl-2-acetyl-sn-glycero-3-phosphocholine + CoA [RHEA:37711]
  1-octadecanoyl-sn-glycero-3-phosphocholine + acetyl-CoA = 1-octadecanoyl-2-acetyl-sn-glycero-3-phosphocholine + CoA [RHEA:37707]
  1-(9Z-octadecenoyl)-sn-glycero-3-phosphate + hexadecanoyl-CoA = 1-(9Z)-octadecenoyl-2-hexadecanoyl-sn-glycero-3-phosphate + CoA [RHEA:37143]
  heptadecanoyl-CoA + 1-(9Z-octadecenoyl)-sn-glycero-3-phosphate = 1-(9Z)-octadecenoyl-2-heptadecanoyl-sn-glycero-3-phosphate + CoA [RHEA:37155]
  1-(9Z-octadecenoyl)-sn-glycero-3-phosphate + tetradecanoyl-CoA = 1-(9Z)-octadecenoyl-2-tetradecanoyl-sn-glycero-3-phosphate + CoA [RHEA:37171]
  pentadecanoyl-CoA + 1-(9Z-octadecenoyl)-sn-glycero-3-phosphate = 1-(9Z)-octadecenoyl-2-pentadecanoyl-sn-glycero-3-phosphate + CoA [RHEA:37175]
  1-heptadecanoyl-sn-glycero-3-phosphate + (9Z)-octadecenoyl-CoA = 1-heptadecanoyl-2-(9Z)-octadecenoyl-sn-glycero-3-phosphate + CoA [RHEA:37151]
  1-(9Z-octadecenoyl)-sn-glycero-3-phosphate + (9Z,12Z)-octadecadienoyl-CoA = 1-(9Z)-octadecenoyl-2-(9Z,12Z)-octadecadienoyl-sn-glycero-3-phosphate + CoA [RHEA:37159]
  1-octadecanoyl-sn-glycero-3-phosphate + (9Z)-octadecenoyl-CoA = 1-octadecanoyl-2-(9Z-octadecenoyl)-sn-glycero-3-phosphate + CoA [RHEA:37163]
  1-O-octadecyl-sn-glycero-3-phosphocholine + (5Z,8Z,11Z,14Z)-eicosatetraenoyl-CoA = 1-O-octadecyl-2-(5Z,8Z,11Z,14Z)-eicosatetraenoyl-sn-glycero-3-phosphocholine + CoA [RHEA:37747]
  1-O-octadecyl-sn-glycero-3-phosphocholine + acetyl-CoA = 1-O-octadecyl-2-acetyl-sn-glycero-3-phosphocholine + CoA [RHEA:37699]
  nonadecanoyl-CoA + 1-(9Z-octadecenoyl)-sn-glycero-3-phosphate = 1-(9Z)-octadecenoyl-2-nonadecanoyl-sn-glycero-3-phosphate + CoA [RHEA:37595]
Member: phosphatidate phosphatase (EC 3.1.3.4); diacylglycerol diphosphate phosphatase (EC 3.6.1.75). Genes: NYPRO_LOCUS13087 (A0A811YUJ2)
  a 1,2-diacyl-sn-glycero-3-phosphate + H2O = a 1,2-diacyl-sn-glycerol + phosphate [RHEA:27429]
  a 1,2-diacyl-sn-glycerol 3-diphosphate + H2O = a 1,2-diacyl-sn-glycero-3-phosphate + phosphate + H(+) [RHEA:27449]
  1-(9Z-octadecenoyl)-sn-glycero-3-phosphate + H2O = 1-(9Z-octadecenoyl)-sn-glycerol + phosphate [RHEA:39835]
  1,2-dioctanoyl-sn-glycero-3-diphosphate + H2O = 1,2-dioctanoyl-sn-glycero-3-phosphate + phosphate + H(+) [RHEA:42856]
  1,2-dioctanoyl-sn-glycero-3-phosphate + H2O = 1,2-dioctanoyl-sn-glycerol + phosphate [RHEA:42860]
Member: phosphatidate phosphatase (EC 3.1.3.4); diacylglycerol diphosphate phosphatase (EC 3.6.1.75); 2-lysophosphatidate phosphatase (EC 3.1.3.106). Genes: NYPRO_LOCUS11651 (A0A811YR41)
  a 1,2-diacyl-sn-glycero-3-phosphate + H2O = a 1,2-diacyl-sn-glycerol + phosphate [RHEA:27429]
  an N-acylsphing-4-enine 1-phosphate + H2O = an N-acylsphing-4-enine + phosphate [RHEA:33743]
  N-(9Z-octadecenoyl)-ethanolamine phosphate + H2O = N-(9Z-octadecenoyl) ethanolamine + phosphate [RHEA:62160]
  sphing-4-enine 1-phosphate + H2O = sphing-4-enine + phosphate [RHEA:27518]
  (9Z)-octadecenoyl-sn-glycero-3-phosphate + H2O = (9Z-octadecenoyl)-glycerol + phosphate [RHEA:50884]
  1,2-di-(9Z-octadecenoyl)-sn-glycero-3-phosphate + H2O = 1,2-di-(9Z-octadecenoyl)-sn-glycerol + phosphate [RHEA:43244]
  1,2-dihexadecanoyl-sn-glycero-3-phosphate + H2O = 1,2-dihexadecanoyl-sn-glycerol + phosphate [RHEA:43236]
  a monoacyl-sn-glycero-3-phosphate + H2O = a monoacylglycerol + phosphate [RHEA:46736]
  N-(octanoyl)-sphing-4-enine-1-phosphate + H2O = N-octanoylsphing-4-enine + phosphate [RHEA:62040]
  a 1,2-diacyl-sn-glycerol 3-diphosphate + H2O = a 1,2-diacyl-sn-glycero-3-phosphate + phosphate + H(+) [RHEA:27449]
  1-(9Z-octadecenoyl)-sn-glycero-3-phosphate + H2O = 1-(9Z-octadecenoyl)-sn-glycerol + phosphate [RHEA:39835]
  a 1-acyl-sn-glycero-3-phosphate + H2O = a 1-acyl-sn-glycerol + phosphate [RHEA:33155]
  1-hexadecanoyl-2-(9Z-octadecenoyl)-sn-glycero-3-phosphate + H2O = 1-hexadecanoyl-2-(9Z-octadecenoyl)-sn-glycerol + phosphate [RHEA:41255]
Member: phosphatidate phosphatase (EC 3.1.3.4); diacylglycerol diphosphate phosphatase (EC 3.6.1.75). Genes: NYPRO_LOCUS19347 (A0A811ZD23)
  a 1,2-diacyl-sn-glycero-3-phosphate + H2O = a 1,2-diacyl-sn-glycerol + phosphate [RHEA:27429]
  1-(9Z-octadecenoyl)-sn-glycero-3-phosphate + H2O = 1-(9Z-octadecenoyl)-sn-glycerol + phosphate [RHEA:39835]
  a 1,2-diacyl-sn-glycerol 3-diphosphate + H2O = a 1,2-diacyl-sn-glycero-3-phosphate + phosphate + H(+) [RHEA:27449]
  1,2-dioctanoyl-sn-glycero-3-diphosphate + H2O = 1,2-dioctanoyl-sn-glycero-3-phosphate + phosphate + H(+) [RHEA:42856]
  1,2-dioctanoyl-sn-glycero-3-phosphate + H2O = 1,2-dioctanoyl-sn-glycerol + phosphate [RHEA:42860]
Other members. Genes: NYPRO_LOCUS23553 (A0A811ZPU4)
